FFAR4
Organism: Homo sapiens
Evidence: text mining, prediction, high-throughput screens or automatic expansion of pathway diagrams; not curated as such by hand
Identifier: Q5NUL3
Protein name: Free fatty acid receptor 4

Text-mined or predicted regulation:
- Transcription factors without a cited paper, each regulates transcription of FFAR4: CEBPA [ARACNe-GTEx, PAZAR, DoRothEA confidence D]; CTCF, FOXA1, PRDM14, STAT1 [PAZAR, DoRothEA confidence D]; ELF5 [HOCOMOCO, JASPAR, ReMap, DoRothEA confidence C]; GATA2 [JASPAR, PAZAR, DoRothEA confidence C]